Organism: Oryza sativa Kitaake
Source: MapMan bin assignment (PLAZA 5.0)

Genes assigned to this bin (1):
- OsKitaake11g055000

MapMan bin: Cell cycle organisation > mitosis and meiosis > meiotic recombination > meiotic crossover > FANCM-MHF DNA remodeling complex > DNA translocase component FANCM
Identifier: 13.3.5.5.4.1
Parent bin: Cell cycle organisation > mitosis and meiosis > meiotic recombination > meiotic crossover > FANCM-MHF DNA remodeling complex
